Organism: Sorghum bicolor
Source: MapMan bin assignment (PLAZA 5.0)

Genes assigned to this bin (1):
- LOC8063513 (origin of replication complex subunit 6)

MapMan bin: Cell cycle organisation > DNA replication > preinitiation > origin recognition complex > component ORC6
Identifier: 13.2.1.1.6
Parent bin: Cell cycle organisation > DNA replication > preinitiation > origin recognition complex
